Organism: Brumicola pallidula DSM 14239 = ACAM 615. Proteins placed by automatic annotation (unreviewed entries).

Sub-pathway: (S)-malate from isocitrate
Step 2 of 2: malate synthase (EC 2.3.3.9). Genes: glcB (GPAL_0954, K6ZFY6)
  glyoxylate + acetyl-CoA + H2O = (S)-malate + CoA + H(+) [RHEA:18181]

Pathway: glyoxylate cycle (carbohydrate metabolism) in Brumicola pallidula DSM 14239 = ACAM 615.
